A KEGG organism pathway
Organism: Burkholderia multivorans ATCC 17616 (Tohoku) (Prokaryotes > Bacteria > Betaproteobacteria > Burkholderia)
The steps and any description are KEGG's general ones. This genome's genes are matched to them by orthology.

## Interactions and regulation (reference wiring, genes placed by orthology)
- iscS activates sseA.
- iscS activates BMULJ_01360 [tusA].
- moaD/BMULJ_05027 [moaD] binds moeB.
- moaD/BMULJ_05027 [moaD] activates moaE.
- iscS activates moeB.

## Genes
- iscS (BMULJ_02110): cysteine desulfurase [K04487; EC 2.8.1.7]
- iscS (BMULJ_03329): cysteine desulfurase [K04487; EC 2.8.1.7]
- sseA (BMULJ_03692): thiosulfate sulfurtransferase [K01011; EC 2.8.1.1, 2.8.1.2]
- BMULJ_01360: conserved hypothetical protein [K04085; EC 2.8.1.-]
- trmU (BMULJ_00552): tRNA (5-methylaminomethyl-2-thiouridylate)-methyltransferase [K00566; EC 2.8.1.13]
- moaE (BMULJ_01820): molybdenum cofactor biosynthesis protein E [K03635; EC 2.8.1.12]
- moaE (BMULJ_06102): molybdenum cofactor biosynthesis protein E [K03635; EC 2.8.1.12]
- moaA (BMULJ_01047): molybdenum cofactor biosynthesis protein A [K03639; EC 4.1.99.22]
- moaA (BMULJ_06101): molybdenum cofactor biosynthesis protein A [K03639; EC 4.1.99.22]
- moaD (BMULJ_01821): molybdenum cofactor biosynthesis protein D [K03636]
- moaD (BMULJ_06103): molybdenum cofactor biosynthesis protein D [K03636]
- BMULJ_05027: conserved hypothetical protein [K03636]
- moeB (BMULJ_02811): molybdopterin biosynthesis protein [K21029; EC 2.7.7.80]
- moaC (BMULJ_02600): molybdenum cofactor biosynthesis protein C [K03637; EC 4.6.1.17]
- mog (BMULJ_01015): molybdopterin biosynthesis protein [K03831; EC 2.7.7.75]
- thiS (BMULJ_02940): thiamine biosynthesis [K03154]

This pathway is Sulfur relay system - Burkholderia multivorans ATCC 17616 (Tohoku).
KEGG pathway bmj04122
Class: Genetic Information Processing > Folding, sorting and degradation

Ubiquitin and ubiquitin-like proteins (Ubls) are signalling messengers that control many cellular functions, such as cell proliferation, apoptosis, and DNA repair. It is suggested that Ub-protein modification evolved from prokaryotic sulfurtransfer systems. Molybdenum cofactor (Moco) and thiamin are sulfur-containing cofactors whose biosynthesis includes a key sulfur transfer step that uses unique sulfur carrier proteins, MoaD and ThiS. Ubiquitin, MoaD, and ThiS are all structurally related proteins whose C-termini are activated through adenylation by homologous E1-like enzymes. s2T biosynthesis may share similar chemistry with Moco and thiamin synthesis. In Saccharomyces cerevisiae, Urm1 and Uba4 function as part of a ubl protein conjugation system, though they have sequence homology to bacterial sulfur-transfer enzymes and the ability to function in sulfur transfer.
